# Cytoskeleton organisation > nuclear dynamics > nuclear movement > SUN-WIP cytoskeleton-nucleoskeleton-linker complex

Organism: Actinidia chinensis
Source: MapMan bin assignment (PLAZA 5.0)

Cytoskeleton organisation > nuclear dynamics > nuclear movement > SUN-WIP cytoskeleton-nucleoskeleton-linker complex > inner nuclear envelope component Cter-SUN (2):
Actinidia31420, Actinidia12270

Cytoskeleton organisation > nuclear dynamics > nuclear movement > SUN-WIP cytoskeleton-nucleoskeleton-linker complex > outer nuclear envelope component WIP (4):
- Actinidia03677
- Actinidia30351
- Actinidia30350
- Actinidia31529

Identifier: 20.4.2.1
Parent bin: Cytoskeleton organisation > nuclear dynamics > nuclear movement
Child terms with annotated genes: Cytoskeleton organisation > nuclear dynamics > nuclear movement > SUN-WIP cytoskeleton-nucleoskeleton-linker complex > inner nuclear envelope component Cter-SUN (2); Cytoskeleton organisation > nuclear dynamics > nuclear movement > SUN-WIP cytoskeleton-nucleoskeleton-linker complex > outer nuclear envelope component WIP (4)
